Organism: Sphingomonas pseudosanguinis. Proteins placed by automatic annotation (unreviewed entries).

Sub-pathway: L-isoleucine from 2-oxobutanoate
Step 1 of 4: acetolactate synthase (EC 2.2.1.6). Genes: GGR48_003227 (A0A7W6ACG6), GGR48_003228 (A0A7W6AF45)
  2 pyruvate + H(+) = (2S)-2-acetolactate + CO2 [RHEA:25249]
Step 2 of 4: ketol-acid reductoisomerase (NADP(+)) (EC 1.1.1.86); ketol-acid reductoisomerase [NAD(P)(+)] (EC 1.1.1.383). Genes: ilvC (GGR48_003229, A0A7W6AEQ9)
  (2R)-2,3-dihydroxy-3-methylbutanoate + NADP(+) = (2S)-2-acetolactate + NADPH + H(+) [RHEA:22068]
  (2R,3R)-2,3-dihydroxy-3-methylpentanoate + NADP(+) = (S)-2-ethyl-2-hydroxy-3-oxobutanoate + NADPH + H(+) [RHEA:13493]
Step 3 of 4: dihydroxy-acid dehydratase (EC 4.2.1.9). Genes: ilvD (GGR48_001030, A0A7W6A8K8)
  (2R)-2,3-dihydroxy-3-methylbutanoate = 3-methyl-2-oxobutanoate + H2O [RHEA:24809]
  (2R,3R)-2,3-dihydroxy-3-methylpentanoate = (S)-3-methyl-2-oxopentanoate + H2O [RHEA:27694]
Step 4 of 4: branched-chain-amino-acid transaminase (EC 2.6.1.42). Genes: GGR48_002047 (A0A7W6A9C6)
  L-isoleucine + 2-oxoglutarate = (S)-3-methyl-2-oxopentanoate + L-glutamate [RHEA:24801]
  L-leucine + 2-oxoglutarate = 4-methyl-2-oxopentanoate + L-glutamate [RHEA:18321]
  L-valine + 2-oxoglutarate = 3-methyl-2-oxobutanoate + L-glutamate [RHEA:24813]

Pathway: L-isoleucine biosynthesis (amino-acid biosynthesis) in Sphingomonas pseudosanguinis.
